A KEGG organism pathway
Organism: Alteromonas algae (Prokaryotes > Bacteria > other Gammaproteobacteria > Alteromonas)
Derived from the reference map by orthology, which does not show that the pathway is active here.
Only part of this genome's gene assignments is listed here.

Reactions
L-Tyrosine <=> 3-(4-Hydroxyphenyl)pyruvate. L-Tyrosine + 2-Oxoglutarate <=> 3-(4-Hydroxyphenyl)pyruvate + L-Glutamate (R00734, EC 2.6.1.9). Catalysed by histidinol-phosphate aminotransferase: ACOJRU_14315.
Prephenate => 3-(4-Hydroxyphenyl)pyruvate. Prephenate + NAD+ <=> 3-(4-Hydroxyphenyl)pyruvate + CO2 + NADH + H+ (R01728, EC 1.3.1.12). Catalysed by chorismate mutase / prephenate dehydrogenase: tyrA (ACOJRU_05770).

Name of this pathway: Novobiocin biosynthesis - Alteromonas algae
KEGG pathway aale00401
Class: Metabolism > Biosynthesis of other secondary metabolites
